Enzyme classification > EC_1 oxidoreductases > EC_1.13 oxidoreductase acting on single donor with incorporation of molecular oxygen (oxygenase)
Aquilegia oxysepala, MapMan bin assignment (PLAZA 5.0)

Identifier: 50.1.12
Parent bin: Enzyme classification > EC_1 oxidoreductases

Genes assigned to this bin (5):
Aqoxy1G00191 Aqoxy1G00195 Aqoxy2G03365 Aqoxy5G00490 Aqoxy5G03578
